Methionine Metabolism in Anabaena cylindrica PCC 7122
Subsystem of EMBL GEMs Anabaena cylindrica PCC 7122, a genome-scale metabolic model of Anabaena cylindrica PCC 7122. It holds 11 reactions and 10 genes.
The model file names no subsystems; reactions are grouped by the subsystem or pathway that their identifiers have in BiGG, VMH, KEGG or MetaCyc, so a group may be only a fragment of its pathway.

- S-Adenosyl-L-homocysteine + H2O ⇌ Adenosine + L-Homocysteine in the cytosol. Adenosylhomocysteinase (EC 3.3.1.1), encoded by WP_015217045.1.
- L-Homocysteine + L-Serine → L-Cystathionine + H2O in the cytosol. Cystathionine beta synthase (EC 4.2.1.22), encoded by WP_015214943.1 or WP_015364245.1.
- L-Cystathionine + H2O → L-Homocysteine + Ammonium + Pyruvate in the cytosol. Cystathionine b-lyase (EC 4.4.1.8), no gene assigned.
- 5-Methyltetrahydrofolate + L-Homocysteine → H+ + L-Methionine + 5,6,7,8-Tetrahydrofolate in the cytosol. Methionine synthase (EC 2.1.1.13), encoded by WP_015214755.1.
- ATP + H2O + L-Methionine → S-Adenosyl-L-methionine + Phosphate + Diphosphate in the cytosol. Methionine adenosyltransferase (EC 2.5.1.6), encoded by WP_015214456.1.
- S-Adenosyl-L-methionine + Cytosine ⇌ S-Adenosyl-L-homocysteine + H+ + 5-Methylcytosine in the cytosol. Cytosine 5 methyltransferase (EC 2.1.1.37), encoded by WP_015215325.1.
- H2O + L-Methionine → 2-Oxobutanoate + Ammonium + Methanethiol in the cytosol. Methionine g lyase (EC 4.4.1.11), encoded by WP_015216736.1.
- Hydrogen peroxide + L-Methionine → H2O + L-Methionine Sulfoxide in the cytosol. Methionine oxidation (spontaneous), spontaneous (no gene).
- L-Methionine Sulfoxide + Reduced thioredoxin → H2O + L-Methionine + Oxidized thioredoxin in the cytosol. L-methionine-S-oxide reductase (EC 1.8.4.14), encoded by WP_015213706.1 and WP_015215168.1.
- Hydrogen peroxide + L-Methionine → H2O + L-methionine-R-sulfoxide in the cytosol. Methionine oxidation 2 (spontaneous), spontaneous (no gene).
- L-methionine-R-sulfoxide + Reduced thioredoxin → H2O + L-Methionine + Oxidized thioredoxin in the cytosol. L-methionine-R-sulfoxide reductase (EC 1.8.4.14), encoded by WP_015212339.1 or (WP_015212339.1 and WP_015213706.1).